One subsystem of EMBL GEMs Paenibacillus gorillae, a genome-scale metabolic model of Paenibacillus gorillae: 11 reactions and 7 genes.
The model file names no subsystems; reactions are grouped by the subsystem or pathway that their identifiers have in BiGG, VMH, KEGG or MetaCyc, so a group may be only a fragment of its pathway.

1. Formimidoyltransferase cyclodeaminase reversible, EC 4.3.1.4
   2 H+ + 5forthf c → 5,10-Methenyltetrahydrofolate + Ammonium  (cytosol)

2. Methenyltetrahydrofolate cyclohydrolase, EC 3.5.4.9
   H2O + 5,10-Methenyltetrahydrofolate ⇌ 10-Formyltetrahydrofolate + H+  (cytosol)
   Genes: WP_042162675.1 or WP_042166922.1 or WP_042166925.1

3. Formyltetrahydrofolate deformylase, EC 3.5.1.10
   10-Formyltetrahydrofolate + H2O → Formate + H+ + 5,6,7,8-Tetrahydrofolate  (cytosol)
   Genes: WP_042164312.1

4. Formate-tetrahydrofolate ligase, EC 6.3.4.3
   ATP + Formate + 5,6,7,8-Tetrahydrofolate → 10-Formyltetrahydrofolate + ADP + Phosphate  (cytosol)
   Genes: WP_042166922.1

5. Formimidoyltransferase cyclodeaminase, EC 4.3.1.4
   L-Glutamate + 5forthf c ⇌ H+ + 5,6,7,8-Tetrahydrofolate + N-Formimidoyl-L-glutamate  (cytosol)

6. Methylenetetrahydrofolate dehydrogenase (NADP), EC 1.5.1.5
   5,10-Methylenetetrahydrofolate + Nicotinamide adenine dinucleotide phosphate ⇌ 5,10-Methenyltetrahydrofolate + Nicotinamide adenine dinucleotide phosphate - reduced  (cytosol)
   Genes: WP_042162675.1 or WP_042166922.1

7. Glycolaldehyde dehydrogenase, EC 1.2.1.21
   Glycolaldehyde + H2O + Nicotinamide adenine dinucleotide → Glycolate + 2 H+ + Nicotinamide adenine dinucleotide - reduced  (cytosol)

8. 2-amino-4-hydroxy-6-hydroxymethyldihydropteridine diphosphokinase
   ATP + 2 Amino 4 hydroxy 6 hydroxymethyl 7 8 dihydropteridine → AMP + H+ + 2 Amino 4 hydroxy 6 hydroxymethyl 7 8 dihydropteridine diphosphate  (cytosol)
   Genes: WP_042171344.1

9. Dihydropteroate synthase, EC 2.5.1.15
   4-Aminobenzoate + 2 Amino 4 hydroxy 6 hydroxymethyl 7 8 dihydropteridine diphosphate → Dihydropteroate + Diphosphate  (cytosol)
   Genes: WP_042171340.1

10. Methylenetetrahydrofolate dehydrogenase  NAD, EC 1.5.1.15
   5,10-Methylenetetrahydrofolate + Nicotinamide adenine dinucleotide → 5,10-Methenyltetrahydrofolate + Nicotinamide adenine dinucleotide - reduced  (cytosol)
   Genes: WP_042166922.1

11. 5 10 methylenetetrahydrofolatereductase  NADPH, EC 1.5.1.20
   2 H+ + 5,10-Methylenetetrahydrofolate + Nicotinamide adenine dinucleotide phosphate - reduced → 5-Methyltetrahydrofolate + Nicotinamide adenine dinucleotide phosphate  (cytosol)
   Genes: WP_042160122.1

Genes: WP_042171340.1, WP_042164312.1, WP_042166922.1, WP_042171344.1, WP_042162675.1, WP_042166925.1, WP_042160122.1

Subsystem: Folate Metabolism